# Peptidoglycan biosynthesis - Paenibacillus algicola
KEGG pathway palo00550
Organism: Paenibacillus algicola (Prokaryotes > Bacteria > Bacilli > Paenibacillus)
Derived from the reference map by orthology, which does not show that the pathway is active here.
Class: Metabolism > Glycan biosynthesis and metabolism

Reactions
- UDP-N-acetyl-alpha-D-glucosamine => UDP-N-acetyl-3-(1-carboxyvinyl)-D-glucosamine. Phosphoenolpyruvate + UDP-N-acetyl-alpha-D-glucosamine <=> UDP-N-acetyl-3-(1-carboxyvinyl)-D-glucosamine + Orthophosphate (R00660, EC 2.5.1.7). Catalysed by UDP-N-acetylglucosamine 1-carboxyvinyltransferase: E6C60_0127, E6C60_1526, E6C60_3897.
- UDP-N-acetyl-3-(1-carboxyvinyl)-D-glucosamine => UDP-N-acetylmuramate. UDP-N-acetylmuramate + NAD+ <=> UDP-N-acetyl-3-(1-carboxyvinyl)-D-glucosamine + NADH + H+ (R03191, EC 1.3.1.98). Catalysed by UDP-N-acetylmuramate dehydrogenase: E6C60_1525, E6C60_2321.
- UDP-N-acetylmuramate => UDP-N-acetylmuramoyl-L-alanine. ATP + UDP-N-acetylmuramate + L-Alanine <=> ADP + Orthophosphate + UDP-N-acetylmuramoyl-L-alanine (R03193, EC 6.3.2.8). Catalysed by UDP-N-acetylmuramate--alanine ligase: E6C60_1253.
- UDP-N-acetylmuramoyl-L-alanine => UDP-N-acetylmuramoyl-L-alanyl-D-glutamate. ATP + UDP-N-acetylmuramoyl-L-alanine + D-Glutamate <=> ADP + Orthophosphate + UDP-N-acetylmuramoyl-L-alanyl-D-glutamate (R02783, EC 6.3.2.9). Catalysed by UDP-N-acetylmuramoylalanine--D-glutamate ligase: E6C60_1522.
- UDP-N-acetylmuramoyl-L-alanyl-gamma-D-glutamyl-L-lysine + D-Alanyl-D-alanine => UDPMurNAc(oyl-L-Ala-D-gamma-Glu-L-Lys-D-Ala-D-Ala). ATP + UDP-N-acetylmuramoyl-L-alanyl-gamma-D-glutamyl-L-lysine + D-Alanyl-D-alanine <=> ADP + Orthophosphate + UDPMurNAc(oyl-L-Ala-D-gamma-Glu-L-Lys-D-Ala-D-Ala) (R04573, EC 6.3.2.10). Catalysed by UDP-N-acetylmuramoyl-tripeptide--D-alanyl-D-alanine ligase: E6C60_1520.
- UDPMurNAc(oyl-L-Ala-D-gamma-Glu-L-Lys-D-Ala-D-Ala) + di-trans,poly-cis-Undecaprenyl phosphate => MurAc(oyl-L-Ala-D-gamma-Glu-L-Lys-D-Ala-D-Ala)-diphospho-undecaprenol. UDPMurNAc(oyl-L-Ala-D-gamma-Glu-L-Lys-D-Ala-D-Ala) + di-trans,poly-cis-Undecaprenyl phosphate <=> UMP + MurAc(oyl-L-Ala-D-gamma-Glu-L-Lys-D-Ala-D-Ala)-diphospho-undecaprenol (R05629, EC 2.7.8.13). Catalysed by phospho-N-acetylmuramoyl-pentapeptide-transferase: E6C60_1521.
- MurAc(oyl-L-Ala-D-gamma-Glu-L-Lys-D-Ala-D-Ala)-diphospho-undecaprenol => Undecaprenyl-diphospho-N-acetylmuramoyl-(N-acetylglucosamine)-L-alanyl-gamma-D-glutamyl-L-lysyl-D-alanyl-D-alanine. MurAc(oyl-L-Ala-D-gamma-Glu-L-Lys-D-Ala-D-Ala)-diphospho-undecaprenol + UDP-N-acetyl-alpha-D-glucosamine <=> Undecaprenyl-diphospho-N-acetylmuramoyl-(N-acetylglucosamine)-L-alanyl-gamma-D-glutamyl-L-lysyl-D-alanyl-D-alanine + UDP (R05662, EC 2.4.1.227). Catalysed by UDP-N-acetylglucosamine--N-acetylmuramyl-(pentapeptide) pyrophosphoryl-undecaprenol N-acetylglucosamine transferase: E6C60_1524.
- UDP-N-acetylmuramoyl-L-alanyl-D-glutamate => UDP-N-acetylmuramoyl-L-alanyl-gamma-D-glutamyl-meso-2,6-diaminopimelate. ATP + UDP-N-acetylmuramoyl-L-alanyl-D-glutamate + meso-2,6-Diaminoheptanedioate <=> ADP + Orthophosphate + UDP-N-acetylmuramoyl-L-alanyl-gamma-D-glutamyl-meso-2,6-diaminopimelate (R02788, EC 6.3.2.13). Catalysed by UDP-N-acetylmuramoyl-L-alanyl-D-glutamate--2,6-diaminopimelate ligase: E6C60_1159, E6C60_1519, E6C60_2305.
- UDP-N-acetylmuramoyl-L-alanyl-gamma-D-glutamyl-meso-2,6-diaminopimelate + D-Alanyl-D-alanine => UDP-N-acetylmuramoyl-L-alanyl-D-glutamyl-6-carboxy-L-lysyl-D-alanyl-D-alanine. ATP + UDP-N-acetylmuramoyl-L-alanyl-gamma-D-glutamyl-meso-2,6-diaminopimelate + D-Alanyl-D-alanine <=> ADP + Orthophosphate + UDP-N-acetylmuramoyl-L-alanyl-D-glutamyl-6-carboxy-L-lysyl-D-alanyl-D-alanine (R04617, EC 6.3.2.10). Catalysed by UDP-N-acetylmuramoyl-tripeptide--D-alanyl-D-alanine ligase: E6C60_1520.
- UDP-N-acetylmuramoyl-L-alanyl-D-glutamyl-6-carboxy-L-lysyl-D-alanyl-D-alanine + di-trans,poly-cis-Undecaprenyl phosphate => Undecaprenyl-diphospho-N-acetylmuramoyl-L-alanyl-D-glutamyl-meso-2,6-diaminopimeloyl-D-alanyl-D-alanine. UDP-N-acetylmuramoyl-L-alanyl-D-glutamyl-6-carboxy-L-lysyl-D-alanyl-D-alanine + di-trans,poly-cis-Undecaprenyl phosphate <=> UMP + Undecaprenyl-diphospho-N-acetylmuramoyl-L-alanyl-D-glutamyl-meso-2,6-diaminopimeloyl-D-alanyl-D-alanine (R05630, EC 2.7.8.13). Catalysed by phospho-N-acetylmuramoyl-pentapeptide-transferase: E6C60_1521.
- Undecaprenyl-diphospho-N-acetylmuramoyl-L-alanyl-D-glutamyl-meso-2,6-diaminopimeloyl-D-alanyl-D-alanine => Undecaprenyl-diphospho-N-acetylmuramoyl-(N-acetylglucosamine)-L-alanyl-D-glutamyl-meso-2,6-diaminopimeloyl-D-alanyl-D-alanine. Undecaprenyl-diphospho-N-acetylmuramoyl-L-alanyl-D-glutamyl-meso-2,6-diaminopimeloyl-D-alanyl-D-alanine + UDP-N-acetyl-alpha-D-glucosamine <=> Undecaprenyl-diphospho-N-acetylmuramoyl-(N-acetylglucosamine)-L-alanyl-D-glutamyl-meso-2,6-diaminopimeloyl-D-alanyl-D-alanine + UDP (R05032, EC 2.4.1.227). Catalysed by UDP-N-acetylglucosamine--N-acetylmuramyl-(pentapeptide) pyrophosphoryl-undecaprenol N-acetylglucosamine transferase: E6C60_1524.
- UDP-N-acetyl-3-(1-carboxyvinyl)-D-glucosamine => UDP-N-acetylmuramate. UDP-N-acetylmuramate + NADP+ <=> UDP-N-acetyl-3-(1-carboxyvinyl)-D-glucosamine + NADPH + H+ (R03192, EC 1.3.1.98). Catalysed by UDP-N-acetylmuramate dehydrogenase: E6C60_1525, E6C60_2321.
- D-Alanine <=> D-Alanyl-D-alanine. ATP + 2 D-Alanine <=> ADP + Orthophosphate + D-Alanyl-D-alanine (R01150, EC 6.3.2.4). Catalysed by D-alanine-D-alanine ligase: E6C60_0644.
- trans,trans-Farnesyl diphosphate => di-trans,poly-cis-Undecaprenyl diphosphate. trans,trans-Farnesyl diphosphate + 8 Isopentenyl diphosphate <=> di-trans,poly-cis-Undecaprenyl diphosphate + 8 Diphosphate (R06447, EC 2.5.1.31). Catalysed by undecaprenyl diphosphate synthase: E6C60_2473.
- di-trans,poly-cis-Undecaprenyl diphosphate => di-trans,poly-cis-Undecaprenyl phosphate. di-trans,poly-cis-Undecaprenyl diphosphate + H2O <=> di-trans,poly-cis-Undecaprenyl phosphate + Orthophosphate (R05627, EC 3.6.1.27). Catalysed by undecaprenyl-diphosphatase: E6C60_0601, E6C60_2197, E6C60_2893.

Other genes on the map
- E6C60_1619: glycosyl transferase family protein [K05366; EC 2.4.99.28, 3.4.16.4]
- E6C60_1974: penicillin-binding protein, 1A family [K12555; EC 2.4.99.28, 3.4.16.4]
- E6C60_0111: penicillin-binding protein, 1A family [K21464; EC 2.4.99.28, 3.4.16.4]
- E6C60_1517: Peptidoglycan glycosyltransferase [K08724]
- E6C60_1518: stage V sporulation protein D [K08384]
- E6C60_0083: Serine-type D-Ala-D-Ala carboxypeptidase [K07258; EC 3.4.16.4]
- E6C60_1786: Serine-type D-Ala-D-Ala carboxypeptidase [K07258; EC 3.4.16.4]
- E6C60_1803: peptidase S11 D-alanyl-D-alanine carboxypeptidase 1 [K07258; EC 3.4.16.4]
- E6C60_4179: peptidase S11 D-alanyl-D-alanine carboxypeptidase 1 [K07258; EC 3.4.16.4]
- E6C60_0523: peptidase M15B and M15C DD-carboxypeptidase VanY/endolysin [K07260; EC 3.4.17.14]
